MapMan bin: Protein biosynthesis > ribosome biogenesis > large ribosomal subunit (LSU) > LSU processome > pre-60S ribosomal subunit nuclear assembly > PES-BOP1-WDR12 (PeBoW) complex > component BOP1
Species: Chara braunii
Database: MapMan bin assignment (PLAZA 5.0)
Identifier: 17.1.2.2.1.10.2
Parent bin: Protein biosynthesis > ribosome biogenesis > large ribosomal subunit (LSU) > LSU processome > pre-60S ribosomal subunit nuclear assembly > PES-BOP1-WDR12 (PeBoW) complex

Genes assigned to this bin (1):
- CBR_g19000
